Lipopolysaccharide biosynthesis in Pseudomonas anguilliseptica

Class: Bacterial outer membrane biogenesis. Proteins placed by automatic annotation (unreviewed entries).

Member: 3-deoxy-8-phosphooctulonate synthase (EC 2.5.1.55). Genes: kdsA (SAMN05421553_3059, A0A1H5CGE9)
  D-arabinose 5-phosphate + phosphoenolpyruvate + H2O = 3-deoxy-alpha-D-manno-2-octulosonate-8-phosphate + phosphate [RHEA:14053]
Member: Kdo2-lipid IVA acyltransferase (EC 2.3.1.241). Genes: lpxL (SAMN05421553_2956, A0A1H5BZY8)
  an alpha-Kdo-(2->4)-alpha-Kdo-(2->6)-lipid IVA + a fatty acyl-[ACP] = an alpha-Kdo-(2->4)-alpha-Kdo-(2->6)-(acyl)-lipid IVA + holo-[ACP] [RHEA:69396]
